A KEGG organism pathway
Organism: Cytophaga hutchinsonii (Prokaryotes > Bacteria > Bacteroidota > Cytophaga)
Genes are placed on KEGG's reference pathway by orthology. The organism may not use every step.

[Reaction sequence 1 (genes listed for only part of it)]
Step 1: L-Aspartate => Iminoaspartate. Reaction R00481 or R07410 or R07407. No gene is listed for this step.
Step 2: Iminoaspartate => Quinolinate. Reaction R04292. No gene is listed for this step.
Step 3: Quinolinate => Nicotinate D-ribonucleotide. Nicotinate D-ribonucleotide + Diphosphate + CO2 <=> Quinolinate + 5-Phospho-alpha-D-ribose 1-diphosphate (R03348, EC 2.4.2.19). Catalysed by nicotinate-nucleotide pyrophosphorylase (carboxylating): nadC (CHU_3729).
Step 4: Nicotinate D-ribonucleotide <=> Deamino-NAD+. ATP + Nicotinate D-ribonucleotide <=> Diphosphate + Deamino-NAD+ (R03005, EC 2.7.7.18). Catalysed by nicotinate-nucleotide adenylyltransferase: nadD (CHU_0598).
Step 5: Deamino-NAD+ => NAD+. ATP + Deamino-NAD+ + L-Glutamine + H2O <=> AMP + Diphosphate + NAD+ + L-Glutamate (R00257, EC 6.3.5.1). Catalysed by NAD+ synthase (glutamine-hydrolysing): CHU_2417.

[Further reactions]
  Succinate semialdehyde => Succinate. Succinate semialdehyde + NAD+ + H2O <=> Succinate + NADH + H+ (R00713, EC 1.2.1.16). Catalysed by succinate-semialdehyde dehydrogenase / glutarate-semialdehyde dehydrogenase: yneI (CHU_0914).
  Succinate semialdehyde => Succinate. Succinate semialdehyde + NADP+ + H2O <=> Succinate + NADPH + H+ (R00714, EC 1.2.1.16, 1.2.1.79). Catalysed by succinate-semialdehyde dehydrogenase / glutarate-semialdehyde dehydrogenase: yneI.
  Nicotinate D-ribonucleotide => Nicotinate D-ribonucleoside. Nicotinate D-ribonucleotide + H2O <=> Nicotinate D-ribonucleoside + Orthophosphate (R03346, EC 3.1.3.5). Catalysed by 5'/3'-nucleotidase: surE (CHU_0932).
  Nicotinamide D-ribonucleotide <=> NAD+. ATP + Nicotinamide D-ribonucleotide <=> Diphosphate + NAD+ (R00137, EC 2.7.7.18). Catalysed by nicotinate-nucleotide adenylyltransferase: nadD.
  NAD+ => NADP+. ATP + NAD+ <=> ADP + NADP+ (R00104, EC 2.7.1.23). Catalysed by NAD+ kinase: ppnK (CHU_3408).
  NAD+ => Nicotinamide. NAD+ + Histone N6-acetyl-L-lysine + H2O <=> Nicotinamide + Histone-L-lysine + O-Acetyl-ADP-ribose + H+ (R10633, EC 2.3.1.286). Catalysed by NAD-dependent protein deacetylase/lipoamidase: npdA (CHU_2345).
  NAD+ => Nicotinamide. NAD+ + Protein N6-acetyl-L-lysine + H2O <=> Nicotinamide + Protein lysine + O-Acetyl-ADP-ribose + H+ (R10634, EC 2.3.1.286). Catalysed by NAD-dependent protein deacetylase/lipoamidase: npdA.
  Nicotinamide D-ribonucleotide <=> Nicotinamide. Nicotinamide D-ribonucleotide + Diphosphate <=> Nicotinamide + 5-Phospho-alpha-D-ribose 1-diphosphate (R01271, EC 2.4.2.12). Catalysed by nicotinamide phosphoribosyltransferase: nadV (CHU_2424).
  Nicotinamide D-ribonucleotide => Nicotinamide-beta-riboside. Nicotinamide D-ribonucleotide + H2O <=> Nicotinamide-beta-riboside + Orthophosphate (R02323, EC 3.1.3.5). Catalysed by 5'/3'-nucleotidase: surE.

Name of this pathway: Nicotinate and nicotinamide metabolism - Cytophaga hutchinsonii
KEGG pathway chu00760
Class: Metabolism > Metabolism of cofactors and vitamins
